Nucleotides and nucleic acids in Domibacillus antri XD80
Subsystem of EMBL GEMs Domibacillus antri XD80, a genome-scale metabolic model of Domibacillus antri XD80. It holds 7 reactions and 5 genes.
The model file names no subsystems; reactions are grouped by the subsystem or pathway that their identifiers have in BiGG, VMH, KEGG or MetaCyc, so a group may be only a fragment of its pathway.

reaction | equation | compartment | EC | gene rule | PMID
NAD kinase  GTP | GTP + NAD+ -> GDP + H+ + NADP+ | cytosol | 2.7.1.23 | WP_075397158.1 | -
NAD kinase  dATP | DATP + NAD+ -> DADP + H+ + NADP+ | cytosol | 2.7.1.23 | WP_075397158.1 | -
NAD kinase  dGTP | DGTP + NAD+ -> DGDP + H+ + NADP+ | cytosol | 2.7.1.23 | WP_075397158.1 | -
NAD kinase  dCTP | DCTP + NAD+ -> DCDP + H+ + NADP+ | cytosol | 2.7.1.23 | WP_075397158.1 | -
NAD kinase  dTTP | DTTP + NAD+ -> DTDP + H+ + NADP+ | cytosol | 2.7.1.23 | WP_075397158.1 | -
Phosphoribosylformylglycinamidine synthase | ATP + N2-Formyl-N1-(5-phospho-D-ribosyl)glycinamide + L-Glutamine + H2O -> ADP + 2-(Formamido)-N1-(5-phospho-D-ribosyl)acetamidine + L-Glutamate + 2 H+ + Phosphate | cytosol | 6.3.5.3 | WP_018395498.1 and WP_075397988.1 and WP_075397989.1 | -
Phosphoribosylaminoimidazole synthetase | ATP + 2-(Formamido)-N1-(5-phospho-D-ribosyl)acetamidine -> ADP + 5-amino-1-(5-phospho-D-ribosyl)imidazole + H+ + Phosphate | cytosol | 6.3.3.1 | WP_075397986.1 | -